EMBL GEMs Arthrobacter subterraneus NP 1H: Nucleotides
Organism: Arthrobacter subterraneus NP 1H
3 reactions and 3 genes.
The model file names no subsystems; reactions are grouped by the subsystem or pathway that their identifiers have in BiGG, VMH, KEGG or MetaCyc, so a group may be only a fragment of its pathway.

reaction | equation | compartment | EC | gene rule | PMID
ADKd: Adenylate kinase (d form) | DAMP + DATP <-> 2 DADP | cytosol | - | WP_026545644.1 | -
CYTK2_1: Adenylate kinase | CTP + DCMP <-> CDP + DCDP | cytosol | - | - | -
SADT: Sulfate adenylyltransferase | ATP + H+ + Sulfate -> Adenosine 5'-phosphosulfate + Diphosphate | cytosol | 2.7.7.4 | WP_090584288.1 and WP_090584499.1 | -

Genes: WP_026545644.1, WP_090584288.1, WP_090584499.1